Amino sugar and nucleotide sugar metabolism - Sanguibacter biliveldensis
KEGG pathway sbil00520
Organism: Sanguibacter biliveldensis (Prokaryotes > Bacteria > Actinomycetota > Sanguibacter)
Derived from the reference map by orthology, which does not show that the pathway is active here.
Only part of this genome's gene assignments is listed here.
Class: Metabolism > Glycan biosynthesis and metabolism

UDP-MurNAc biosynthesis, Fru-6P => UDP-MurNAc (module M00995, complete in this genome):
1. D-Fructose 6-phosphate => D-Glucosamine 6-phosphate. L-Glutamine + D-Fructose 6-phosphate <=> L-Glutamate + D-Glucosamine 6-phosphate (R00768, EC 2.6.1.16). Catalysed by glutamine---fructose-6-phosphate transaminase (isomerizing): glmS (SANBI_002859), SANBI_003581.
2. D-Glucosamine 6-phosphate <=> alpha-D-Glucosamine 1-phosphate. alpha-D-Glucosamine 1-phosphate <=> D-Glucosamine 6-phosphate (R02060, EC 5.4.2.10). Catalysed by phosphoglucosamine mutase: glmM (SANBI_002863).
3. alpha-D-Glucosamine 1-phosphate => N-Acetyl-alpha-D-glucosamine 1-phosphate. Acetyl-CoA + alpha-D-Glucosamine 1-phosphate <=> CoA + N-Acetyl-alpha-D-glucosamine 1-phosphate (R05332, EC 2.3.1.157). Catalysed by bifunctional UDP-N-acetylglucosamine pyrophosphorylase / glucosamine-1-phosphate N-acetyltransferase: glmU (SANBI_002958).
4. N-Acetyl-alpha-D-glucosamine 1-phosphate => UDP-N-acetyl-alpha-D-glucosamine. UTP + N-Acetyl-alpha-D-glucosamine 1-phosphate <=> Diphosphate + UDP-N-acetyl-alpha-D-glucosamine (R00416, EC 2.7.7.23). Catalysed by bifunctional UDP-N-acetylglucosamine pyrophosphorylase / glucosamine-1-phosphate N-acetyltransferase: glmU.
5. UDP-N-acetyl-alpha-D-glucosamine => UDP-N-acetyl-3-(1-carboxyvinyl)-D-glucosamine. Phosphoenolpyruvate + UDP-N-acetyl-alpha-D-glucosamine <=> UDP-N-acetyl-3-(1-carboxyvinyl)-D-glucosamine + Orthophosphate (R00660, EC 2.5.1.7). Catalysed by UDP-N-acetylglucosamine 1-carboxyvinyltransferase: murA (SANBI_001100), SANBI_001300.
6. UDP-N-acetyl-3-(1-carboxyvinyl)-D-glucosamine => UDP-N-acetylmuramate. UDP-N-acetylmuramate + NAD+ <=> UDP-N-acetyl-3-(1-carboxyvinyl)-D-glucosamine + NADH + H+ (R03191, EC 1.3.1.98). Catalysed by UDP-N-acetylmuramate dehydrogenase: SANBI_000760. Alternatively: UDP-N-acetylmuramate + NADP+ <=> UDP-N-acetyl-3-(1-carboxyvinyl)-D-glucosamine + NADPH + H+ (R03192, EC 1.3.1.98). Catalysed by UDP-N-acetylmuramate dehydrogenase: SANBI_000760.

UDP-Glc biosynthesis, Glc => UDP-Glc (module M00549, complete in this genome):
1. alpha-D-Glucose => alpha-D-Glucose 6-phosphate. ATP + alpha-D-Glucose <=> ADP + alpha-D-Glucose 6-phosphate (R01786, EC 2.7.1.2). Catalysed by glucokinase: SANBI_000064, SANBI_000194, SANBI_001504. Alternatively: Polyphosphate + alpha-D-Glucose <=> Polyphosphate + alpha-D-Glucose 6-phosphate (R02189, EC 2.7.1.63). Catalysed by polyphosphate glucokinase: SANBI_001450, SANBI_002870.
2. alpha-D-Glucose 6-phosphate <=> D-Glucose 1-phosphate. D-Glucose 1-phosphate <=> alpha-D-Glucose 6-phosphate (R00959, EC 5.4.2.2). Catalysed by phosphoglucomutase: pgm (SANBI_000158).
3. D-Glucose 1-phosphate <=> UDP-glucose. UTP + D-Glucose 1-phosphate <=> Diphosphate + UDP-glucose (R00289, EC 2.7.7.9). Catalysed by UTP--glucose-1-phosphate uridylyltransferase: SANBI_001944.

GDP-Man biosynthesis, Fru-6P => GDP-Man (module M01000, complete in this genome):
1. D-Fructose 6-phosphate <=> D-Mannose 6-phosphate. D-Mannose 6-phosphate <=> D-Fructose 6-phosphate (R00772, EC 5.3.1.8). Catalysed by mannose-6-phosphate isomerase: manA (SANBI_003017).
2. D-Mannose 6-phosphate <=> D-Mannose 1-phosphate (R01818, EC 5.4.2.8). Catalysed by phosphomannomutase: SANBI_000899, SANBI_002500.
3. D-Mannose 1-phosphate <=> GDP-mannose. GTP + D-Mannose 1-phosphate <=> Diphosphate + GDP-mannose (R00885, EC 2.7.7.13). Catalysed by mannose-1-phosphate guanylyltransferase: SANBI_002523.

UDP-Gal biosynthesis, Gal => UDP-Gal (module M00554, complete in this genome):
1. alpha-D-Galactose => alpha-D-Galactose 1-phosphate. ATP + alpha-D-Galactose <=> ADP + alpha-D-Galactose 1-phosphate (R01092, EC 2.7.1.6). Catalysed by galactokinase: galK (SANBI_003232).
2. alpha-D-Galactose 1-phosphate <=> UDP-alpha-D-galactose. UDP-glucose + alpha-D-Galactose 1-phosphate <=> D-Glucose 1-phosphate + UDP-alpha-D-galactose (R00955, EC 2.7.7.12). Catalysed by UDPglucose--hexose-1-phosphate uridylyltransferase: galT (SANBI_003233).

UDP-Galf biosynthesis, UDP-Glc => UDP-Galf (module M01004, complete in this genome):
1. UDP-glucose <=> UDP-alpha-D-galactose (R00291, EC 5.1.3.2). Catalysed by UDP-glucose 4-epimerase: SANBI_000870, galE (SANBI_003315).
2. UDP-alpha-D-galactose <=> UDP-alpha-D-galactofuranose (R00505, EC 5.4.99.9). Catalysed by UDP-galactopyranose mutase: glf (SANBI_000669).

Further reactions:
1,6-Anhydro-N-acetyl-beta-muramate => N-Acetylmuramic acid 6-phosphate. ATP + 1,6-Anhydro-N-acetyl-beta-muramate + H2O <=> ADP + N-Acetylmuramic acid 6-phosphate (R12755, EC 2.7.1.170). Catalysed by anhydro-N-acetylmuramic acid kinase: SANBI_003549.
UDP-glucose => UDP-glucuronate. UDP-glucose + H2O + 2 NAD+ <=> UDP-glucuronate + 2 NADH + 2 H+ (R00286, EC 1.1.1.22). Catalysed by UDPglucose 6-dehydrogenase: SANBI_000891, SANBI_002821.
D-Glucosamine 6-phosphate => D-Fructose 6-phosphate. D-Glucosamine 6-phosphate + H2O <=> D-Fructose 6-phosphate + Ammonia (R00765, EC 3.5.99.6). Catalysed by glucosamine-6-phosphate deaminase: nagB (SANBI_000063).
UDP-N-acetyl-alpha-D-glucosamine <=> UDP-N-acetyl-D-mannosamine (R00420, EC 5.1.3.14). Catalysed by UDP-N-acetylglucosamine 2-epimerase (non-hydrolysing): wecB (SANBI_000856), wecB (SANBI_003021).
N-Acetyl-D-glucosamine 6-phosphate => D-Glucosamine 6-phosphate. N-Acetyl-D-glucosamine 6-phosphate + H2O <=> D-Glucosamine 6-phosphate + Acetate (R02059, EC 3.5.1.25). Catalysed by N-acetylglucosamine-6-phosphate deacetylase: nagA (SANBI_000060).
N-Acetyl-D-glucosamine => N-Acetyl-D-glucosamine 6-phosphate. Protein N(pi)-phospho-L-histidine + N-Acetyl-D-glucosamine <=> Protein histidine + N-Acetyl-D-glucosamine 6-phosphate (R05199, EC 2.7.1.193). Catalysed by sugar PTS system EIIA component: SANBI_002421.
Chitobiose => N-Acetyl-D-glucosamine. Chitobiose + H2O <=> 2 N-Acetyl-D-glucosamine (R00022, EC 3.2.1.52). Catalysed by beta-N-acetylhexosaminidase: SANBI_002950; hexosaminidase: SANBI_000061, SANBI_000817, SANBI_003589.
N-Acetylmuramic acid 6-phosphate <=> N-Acetyl-D-glucosamine 6-phosphate. (R)-Lactate + N-Acetyl-D-glucosamine 6-phosphate <=> N-Acetylmuramic acid 6-phosphate + H2O (R08555, EC 4.2.1.126). Catalysed by N-acetylmuramic acid 6-phosphate etherase: murQ (SANBI_002951).
N-Acetylmuramate => N-Acetylmuramic acid 6-phosphate. N-Acetylmuramate + Protein N(pi)-phospho-L-histidine <=> N-Acetylmuramic acid 6-phosphate + Protein histidine (R08559, EC 2.7.1.192). Catalysed by sugar PTS system EIIA component: SANBI_002421.
alpha-D-Glucose 6-phosphate <=> beta-D-Fructose 6-phosphate (R02740, EC 5.3.1.9). Catalysed by glucose-6-phosphate isomerase: pgi (SANBI_000482).
alpha-D-Glucose 6-phosphate <=> D-Fructose 6-phosphate (R13199, EC 5.3.1.9). Catalysed by glucose-6-phosphate isomerase: pgi.
D-Glucose 1-phosphate <=> ADP-glucose. ATP + D-Glucose 1-phosphate <=> Diphosphate + ADP-glucose (R00948, EC 2.7.7.27). Catalysed by glucose-1-phosphate adenylyltransferase: SANBI_002134.
D-Glucose 1-phosphate => dTDP-glucose. dTTP + D-Glucose 1-phosphate <=> Diphosphate + dTDP-glucose (R02328, EC 2.7.7.24). Catalysed by glucose-1-phosphate thymidylyltransferase: rfbA (SANBI_000889).
1,4-beta-D-Xylan => D-Xylose. D-Xylose + 1,4-beta-D-Xylan <=> 1,4-beta-D-Xylan + H2O (R01433, EC 3.2.1.37). Catalysed by xylan 1,4-beta-xylosidase: SANBI_003246.
UDP-L-arabinose <=> UDP-L-arabinofuranose (R09009, EC 5.4.99.9). Catalysed by UDP-galactopyranose mutase: glf.
Arabinan => L-Arabinose. Arabinan + H2O <=> Arabinan + L-Arabinose (R01762, EC 3.2.1.55). Catalysed by alpha-L-arabinofuranosidase: SANBI_000543, SANBI_000698.
D-Fructose => D-Fructose 6-phosphate. ATP + D-Fructose <=> ADP + D-Fructose 6-phosphate (R00760, EC 2.7.1.4). Catalysed by fructokinase: SANBI_000289, SANBI_002600.
D-Glucose => alpha-D-Glucose 6-phosphate. Protein N(pi)-phospho-L-histidine + D-Glucose <=> Protein histidine + alpha-D-Glucose 6-phosphate (R02738, EC 2.7.1.199). Catalysed by sugar PTS system EIIA component: SANBI_002421.

Modules complete in this genome:
UDP-Glc biosynthesis, Glc => UDP-Glc (M00549)
UDP-Gal biosynthesis, Gal => UDP-Gal (M00554)
UDP-GlcNAc biosynthesis, prokaryotes, Fru-6P => UDP-GlcNAc (M00909)
UDP-MurNAc biosynthesis, Fru-6P => UDP-MurNAc (M00995)
UDP-Galf biosynthesis, UDP-Glc => UDP-Galf (M01004)
GDP-Man biosynthesis, Fru-6P => GDP-Man (M01000)
